# LOC104827113 targets

Organism: Tarenaya hassleriana
Source: PlantRegMap
Method: promoter scan with the factor's binding motif, no further support

Genes with the motif in their promoter (1922):
LOC104809988, LOC104812904, LOC104818487, LOC104806454, LOC104806337, LOC104827145, LOC104821322, LOC104815539, LOC104814957, LOC104815195, LOC104821611, LOC104817493, LOC104813928, LOC104816542, LOC104802202, LOC104817202, LOC104804015, LOC104810189, LOC104816649, LOC104807556, LOC104823863, LOC104823113, LOC104823772, LOC104801673, LOC104801653,
LOC104814573, LOC104826200, LOC104800376, LOC104801674, LOC104827603, LOC104807500, LOC104810619, LOC104822773, LOC104806088, LOC104818103, LOC104816357, LOC104813263, LOC104806201, LOC104817484, LOC104817371, LOC104800340, LOC104818576, LOC104820701, TRNAT-AGU, LOC104817102, LOC104814718, LOC104804621, LOC104815548, LOC104812052, LOC104817193,
LOC104825081, LOC104817324, LOC104827453, LOC104811836, LOC104822247, LOC104824672, LOC104814375, LOC104824691, LOC104807794, LOC104821157, LOC104806167, LOC104810742, LOC104814488, LOC104812358, LOC104826359, LOC104819161, LOC104806202, LOC104816487, LOC104809569, LOC104809762, LOC104799464, LOC104805653, LOC104826295, LOC104821870, LOC104806275,
LOC104820415, LOC104827324, LOC104822928, LOC104821723, LOC104818832, LOC104805175, LOC104809332, LOC104808685, LOC104801611, LOC104807026, LOC104799735, LOC104799941, LOC104820153, LOC104800403, LOC104801523, LOC104819818, LOC104803340, LOC104818440, LOC104808680, LOC104822121, LOC104822529, LOC104822749, LOC104803889, LOC104801326, LOC104819641,
LOC104813279, LOC104816221, LOC104807679, LOC104798347, LOC104805792, LOC104802209, LOC104801379, LOC104822690, LOC104811298, LOC104818228, LOC104810199, LOC104816254, LOC104813473, LOC104820039, LOC104815349, LOC104812472, LOC104825966, LOC104819410, LOC104816099, LOC104814861, LOC104816093, LOC104820568, LOC104802568, LOC104808763, LOC104808522,
LOC104820599, LOC104800261, LOC104819294, LOC104816628, LOC104818524, LOC104822807, LOC104814605, LOC104804253, LOC104801958, LOC104818690, LOC104810927, LOC104814233, LOC104819541, LOC104811009, LOC104806521, LOC104798732, LOC104824971, LOC104812266, LOC104822986, LOC104800147, LOC104812931, LOC104804515, LOC104799721, LOC104805556, LOC104803050,
LOC104816895, LOC104814128, LOC104801613, LOC104813088, LOC104815163, LOC104801027, LOC104819237, LOC104827451, LOC104815554, LOC104808315, LOC104814679, LOC104816990, LOC104817662, LOC104817826, LOC104822873, LOC104824663, LOC104806058, LOC104814180, LOC104814570, LOC104803224, LOC104812711, LOC104803546, LOC104802148, LOC104822494, LOC104818025,
LOC104803693, LOC104805050, LOC104826946, LOC104815814, LOC104824553, LOC104816820, LOC104826404, LOC104825868, LOC104799598, LOC104817206, LOC104801709, LOC104822616, LOC104820475, LOC104802925, LOC104805007, LOC104820749, LOC104812828, LOC104805631, LOC104820187, LOC104805142, LOC104807363, LOC104804805, LOC104807130, LOC104823654, LOC104815663,
LOC104809994, LOC104817671, LOC104810446, LOC104818648, LOC104810882, LOC104803861, LOC104822313, LOC104814860, LOC104798699, LOC104820107, LOC104809342, LOC104815736, LOC104825719, LOC104818065, LOC104804660, LOC104799237, LOC104825667, LOC104815645, LOC104799189, LOC104818349, LOC104807413, LOC104805971, LOC104809767, LOC104805233, LOC104801952,
LOC104808481, LOC104805799, LOC104817071, LOC104815541, LOC104811625, LOC104802999, LOC104825873, LOC104803849, LOC104801824, LOC104800992, LOC104824502, LOC104827262, LOC104819180, LOC104825129, LOC104813296, LOC104802338, LOC104824230, LOC104805889, LOC104802387, LOC104798871, LOC104807801, LOC104813170, LOC104820377, LOC104826819, LOC104826630,
LOC104823709, LOC104816903, LOC104825244, LOC104806791, LOC104826938, LOC104818115, LOC104820180, LOC104804538, LOC104799978, LOC104812495, LOC104802830, LOC104805714, LOC104809986, LOC104819994, LOC104812182, LOC104814456, LOC104817428, LOC104816077, LOC104822240, LOC104823691, LOC104804954, LOC104822757, LOC104815006, LOC104812357, LOC104799913,
LOC104827083, LOC104813756, LOC104799069, LOC104818625, LOC104802355, LOC104801929, LOC104806281, LOC104822764, LOC104813865, LOC104801687, LOC104819507, LOC104798694, LOC104818987, LOC104815003, LOC104810798, LOC104813230, LOC104798879, LOC104815887, LOC104802372, LOC104816441, LOC104814574, LOC104812494, LOC104808496, LOC104807850, LOC104804936,
LOC104820266, LOC104812110, LOC104813057, LOC104814947, LOC104806738, LOC104802288, LOC104803962, LOC104815409, LOC104808856, LOC104803971, LOC104798691, LOC104811514, LOC104801754, LOC104817949, LOC104821576, LOC104826466, LOC104817518, LOC104798566, LOC104818716, LOC104816091, LOC104824701, LOC104803948, LOC104800981, LOC104823925, LOC104798690,
LOC104827048, LOC104810399, LOC104820676, LOC104809939, LOC104809076, LOC104806485, LOC104819543, LOC104803427, LOC104811802, LOC104818031, LOC104818897, LOC104815582, LOC104826459, LOC104809952, LOC104822186, LOC104806173, LOC104802930, LOC104809858, LOC104810751, LOC104816740, LOC104813540, LOC104827104, LOC104799813, LOC104816150, LOC104805946,
LOC104811073, LOC104806757, LOC104800193, LOC104823425, LOC104827571, LOC104813491, LOC104819558, LOC104801243, LOC104827402, LOC104808839, LOC104810593, LOC104812277, LOC104802750, LOC104826574, LOC104801043, LOC104806747, LOC104801117, LOC104805397, LOC104802993, LOC104823498, LOC104822237, LOC104810851, LOC104820199, LOC104813808, LOC104818130,
LOC104801809, LOC104803544, LOC104810039, LOC104824682, LOC104807607, LOC104826023, LOC104817753, LOC104823349, LOC104814836, LOC104817801, LOC104816806, LOC104824296, LOC104809264, LOC104799007, LOC104808952, LOC104806031, LOC104818042, LOC104804933, LOC104814993, LOC104816202, LOC104817331, LOC104819203, LOC104825338, LOC104815890, LOC104808322,
LOC104807893, LOC104818622, LOC104824784, LOC104822079, LOC104812824, LOC104819337, LOC104798636, LOC104814390, LOC104807722, LOC104812440, LOC104825342, LOC104811098, LOC104822269, LOC104824761, LOC104824572, LOC104802308, LOC104823737, LOC104814134, LOC104822208, LOC104813019, LOC104808491, LOC104822049, LOC104799825, LOC104822304, LOC104811267,
LOC104817843, LOC104810140, LOC104825781, LOC104818551, LOC104804883, LOC104820615, LOC104813364, LOC104800047, LOC104800081, LOC104816364, LOC104820564, LOC104805331, LOC104812246, LOC104802398, LOC104811914, LOC104823010, LOC104816334, LOC104813231, LOC104821134, LOC104805135, LOC104820265, LOC104802567, LOC104822189, LOC104825163, LOC104817561,
LOC104817358, LOC104822803, LOC104818323, LOC104818634, LOC104805660, LOC104804784, LOC104816295, LOC104819168, LOC104803752, LOC104801259, LOC104816453, LOC104824062, LOC104816043, LOC104820512, LOC104810156, LOC104800474, LOC104803413, LOC104813597, LOC104824460, LOC104818315, LOC104823032, LOC104798828, LOC104811397, LOC104810723, LOC104817062,
LOC104817648, LOC104812356, LOC104801075, LOC104803237, LOC104825141, LOC104807905, LOC104800906, LOC104811969, LOC104806490, LOC104816667, LOC104805583, LOC104804053, LOC104824259, LOC104815796, LOC104805972, LOC104802228, LOC104822015, LOC104803986, LOC104822920, LOC104826450, LOC104827458, LOC104808488, LOC104800913, LOC104817286, LOC104800987,
LOC104827710, LOC104809117, LOC104802901, LOC104827243, LOC104806039, LOC104805548, LOC104825263, LOC104811557, LOC104813000, LOC104827684, LOC104813308, LOC104818241, LOC104808563, LOC104813015, LOC104826328, LOC104820748, LOC104827629, LOC104827544, LOC104798475, LOC104803487, LOC104825546, LOC104807487, LOC104805348, LOC104824554, LOC104826827,
LOC104822438, LOC104814927, LOC104819120, LOC104819327, LOC104823539, LOC104801526, LOC104814916, LOC104806400, LOC104826024, LOC104807226, LOC104827325, LOC104799727, LOC104801647, LOC104809684, LOC104798783, LOC104809169, LOC104816576, LOC104808152, LOC104811641, LOC104818290, LOC104814106, LOC104798941, LOC104824312, LOC104808752, LOC104808248,
LOC104804674, LOC104818254, TRNAL-UAG, LOC104821074, LOC104827007, LOC104826075, LOC104819749, LOC104823056, LOC104825096, LOC104808542, LOC104827002, LOC104801589, LOC104810390, LOC104821530, LOC104819064, LOC104811624, LOC104815927, LOC104818136, LOC104800169, LOC104824662, LOC104808048, LOC104825855, LOC104817439, LOC104823157, LOC104820894,
LOC104814396, LOC104814664, LOC104810753, LOC104819024, LOC104805943, LOC104825940, LOC104809499, LOC104803963, LOC104809683, LOC104810939, LOC104799293, LOC104825535, LOC104819151, LOC104823625, LOC104813014, LOC104804716, LOC104811315, LOC104803288, LOC104799657, LOC104803111, LOC104814682, LOC104817539, LOC104820427, LOC104822292, LOC104814564,
LOC104816135, LOC104811392, LOC104809537, LOC104823543, LOC104800808, LOC104809472, LOC104817738, LOC104805564, LOC104802245, LOC104811506, LOC104817744, LOC104800727, LOC104803923, LOC104824596, LOC104820717, LOC104821226, LOC104809612, LOC104814190, LOC104810229, LOC104816832, LOC104819326, LOC104824586, LOC104811571, LOC104811920, LOC104807731,
LOC104825030, LOC104798459, LOC104798536, LOC104802714, LOC104822448, LOC104798638, LOC104810732, LOC104801216, LOC104819059, LOC104825965, LOC104804928, LOC104811013, LOC104822884, LOC104810514, LOC104799627, LOC104818446, LOC104819505, LOC104809417, LOC104825318, LOC104816466, LOC104801173, LOC104825575, LOC104800624, LOC104824907, LOC104813262,
LOC104803905, LOC104804075, LOC104827168, LOC104807386, LOC104808234, LOC104817822, LOC104807806, LOC104805952, LOC104803631, LOC104820857, LOC104827406, LOC104812043, LOC104810580, LOC104817147, LOC104821950, LOC104825010, LOC104815851, LOC104798966, LOC104803422, LOC104811148, LOC104809705, LOC104815925, LOC104804833, LOC104802071, LOC104812132,
LOC104824968, LOC104804047, LOC104805555, LOC104806278, LOC104814914, LOC104807382, LOC104806870, LOC104826162, LOC104811372, LOC104825377, LOC104817759, LOC104801999, LOC104818759, LOC104805563, LOC104800134, LOC104802469, LOC104799983, LOC104823578, TRNAT-CGU, LOC104814926, LOC104818100, LOC104806390, LOC104805557, LOC104827071, LOC104818529,
LOC104802200, LOC104801976, LOC104827676, LOC104816369, LOC104808880, LOC104801995, LOC104800760, LOC104806562, LOC104807843, LOC104823226, LOC104817813, LOC104801065, LOC104808948, LOC104821438, LOC104803078, LOC104811916, LOC104809292, LOC104814542, LOC104822072, LOC104823005, LOC104810058, LOC104823582, LOC104820248, LOC104813278, LOC104808927,
LOC104819272, LOC104814119, LOC104801210, LOC104821173, LOC104811789, LOC104808792, LOC104815392, LOC104814910, LOC104809354, LOC104802138, LOC104816993, LOC104810394, LOC104819879, LOC104819441, LOC104826457, LOC104822198, LOC104821381, LOC104822826, LOC104823340, LOC104809360, LOC104808150, LOC104802216, LOC104826388, LOC104809439, LOC104806098,
LOC104807022, LOC104801823, LOC104811887, LOC104809491, LOC104800940, LOC104815282, LOC104804556, LOC104799891, LOC104803509, LOC104811369, LOC104825656, LOC104815946, LOC104818068, LOC104801979, LOC104815860, LOC104816390, LOC104798793, LOC104816666, LOC104807972, LOC104823150, LOC104817129, LOC104818062, LOC104811203, LOC104819974, LOC104813047,
LOC104818311, LOC104819657, LOC104816271, LOC104826170, LOC104817679, LOC104804787, LOC104826442, LOC104800627, LOC104802554, LOC104806404, LOC104810489, LOC104810889, LOC104824213, LOC104802035, LOC104805045, LOC104823952, LOC104816658, LOC104813682, LOC104801217, LOC104814021, LOC104823443, LOC104805378, TRNAA-UGC, LOC104809549, LOC104807036,
LOC104821299, LOC104812146, LOC104799179, LOC104801888, LOC104801163, LOC104820741, LOC104819643, LOC104816061, LOC104816616, LOC104803894, LOC104810873, LOC104809414, LOC104805368, LOC104822989, LOC104822776, LOC104825321, LOC104801388, LOC104802262, LOC104817480, LOC104822291, LOC104823610, LOC104827067, LOC104802049, LOC104809028, LOC104811513,
LOC104816676, LOC104819945, LOC104800557, LOC104799127, LOC104817079, LOC104807819, LOC104812293, LOC104809330, LOC104808474, LOC104802017, LOC104818766, LOC104824886, LOC104814812, LOC104817664, LOC104803067, LOC104818382, LOC104799559, LOC104822588, LOC104811413, LOC104826056, LOC104827686, LOC104827310, LOC104804455, LOC104819906, LOC104810322,
LOC104823998, LOC104820645, LOC104819286, LOC104820247, LOC104806901, LOC104816595, LOC104810577, LOC104808561, LOC104802097, LOC104827680, LOC104804889, LOC104804629, LOC104815151, LOC104805057, LOC104821221, LOC104804963, LOC104799892, LOC104827349, LOC104811230, LOC104800053, LOC104826077, LOC104799734, LOC104802716, LOC104823290, LOC104814263,
LOC104818978, LOC104799621, LOC104816479, LOC104823221, LOC104808233, LOC104806412, LOC104825646, LOC104820563, LOC104818137, LOC104815632, LOC104824070, LOC104813023, LOC104809996, TRNAD-GUC, LOC104806014, LOC104806050, LOC104817723, LOC104825390, LOC104825902, LOC104805407, LOC104815674, LOC104806554, LOC104820518, LOC104802919, LOC104815280,
LOC104815292, LOC104807835, LOC104827279, LOC104803085, LOC104814340, LOC104810982, LOC104808918, LOC104807740, LOC104821378, LOC104821635, LOC104821162, LOC104808836, LOC104814352, LOC104824165, LOC104821246, LOC104801231, LOC104816619, LOC104805426, LOC104817555, LOC104817170, LOC104814377, LOC104819037, LOC104801866, LOC104805324, LOC104823289,
LOC104799996, LOC104800752, LOC104826959, LOC104818860, LOC104813462, LOC104799498, LOC104809312, LOC104803514, LOC104804513, LOC104798668, LOC104809639, LOC104817405, LOC104800579, LOC104818699, LOC104813383, LOC104827218, LOC104820721, LOC104827204, LOC104806226, LOC104806066, LOC104802427, LOC104820165, LOC104804786, LOC104798918, LOC104815183,
LOC104812013, LOC104800433, LOC104812403, LOC104813054, LOC104807678, LOC104823526, LOC104809808, LOC104812765, LOC104799741, LOC104806452, LOC104827484, LOC104809890, LOC104808222, LOC104824304, LOC104809048, LOC104820695, LOC104815816, LOC104826298, LOC104810481, LOC104816332, LOC104799672, LOC104809879, LOC104805049, LOC104800968, LOC104821967,
LOC104814163, LOC104826871, LOC104802574, LOC104807361, LOC104799574, LOC104805801, LOC104798685, LOC104815190, LOC104801246, LOC104816380, LOC104815866, LOC104798696, LOC104820218, LOC104827573, LOC104820574, LOC104826137, LOC104811613, LOC104813866, LOC104807789, LOC104818050, LOC104823736, LOC104800262, LOC104818693, LOC104798338, LOC104802342,
LOC104812709, LOC104808585, LOC104817614, LOC104821116, LOC104801712, LOC104817338, LOC104822789, LOC104822665, LOC104812366, LOC104824299, LOC104799382, LOC104805974, LOC104813771, LOC104811322, LOC104805111, LOC104818950, LOC104803014, LOC104800472, LOC104809077, LOC104812918, LOC104823354, LOC104820317, LOC104814969, LOC104809541, LOC104827705,
LOC104813330, LOC104815093, LOC104814052, LOC104805955, LOC104801814, LOC104802176, LOC104800582, LOC104821333, LOC104803891, LOC104820871, LOC104821175, LOC104800343, LOC104815753, LOC104812386, LOC104816596, LOC104825399, LOC104802151, LOC104807777, LOC104798428, LOC104800553, LOC104825080, LOC104804435, LOC104811579, LOC104809607, LOC104817335,
LOC104802457, LOC104799340, LOC104822098, LOC104809568, LOC104817449, LOC104811211, LOC104815375, LOC104827689, LOC104806284, LOC104809861, LOC104822871, LOC104804989, LOC104815543, LOC104799706, LOC104813642, LOC104813459, LOC104820274, LOC104812735, LOC104809453, LOC104805726, LOC104799770, LOC104800401, LOC104800385, LOC104824005, LOC104822929,
LOC104821532, LOC104816218, LOC104827602, LOC104805873, LOC104800718, LOC104824227, LOC104812712, LOC104815655, LOC104821199, LOC104826454, LOC104803407, LOC104818643, LOC104811278, LOC104818033, TRNAE-UUC, LOC104818550, LOC104813578, LOC104805938, LOC104825844, LOC104822680, LOC104827687, LOC104812875, LOC104803144, LOC104801154, LOC104801889,
LOC104815922, LOC104807401, LOC104826984, LOC104825027, LOC104824599, LOC104811115, LOC104815580, LOC104814631, LOC104812499, LOC104804372, LOC104823423, LOC104806101, LOC104811635, LOC104808069, LOC104814462, LOC104801277, LOC104803186, LOC104804220, LOC104800448, LOC104826544, LOC104813268, LOC104822501, LOC104805624, LOC104804806, LOC104800133,
LOC104822824, LOC104824669, LOC104809542, LOC104818917, LOC104805654, LOC104808590, LOC104814857, LOC104821577, LOC104805240, LOC104827193, LOC104807591, LOC104817118, LOC104824164, LOC104815853, LOC104823320, LOC104819169, LOC104800505, LOC104807716, LOC104814306, LOC104817596, LOC104815338, LOC104808849, LOC104812617, LOC104808523, LOC104817238,
LOC104816110, LOC104809576, LOC104803230, LOC104817294, LOC104801873, LOC104805538, LOC104819880, LOC104805130, LOC104805095, LOC104817441, LOC104815687, LOC104827750, LOC104822300, LOC104799500, LOC104806664, LOC104802606, LOC104800653, LOC104810588, LOC104822942, LOC104807001, LOC104820853, LOC104806436, LOC104807908, LOC104818544, LOC104825900,
LOC104819308, LOC104798647, LOC104799144, LOC104815571, LOC104806843, LOC104811803, LOC104818118, LOC104816896, LOC104800328, LOC104813351, LOC104825130, LOC104803734, LOC104805134, LOC104803233, LOC104826961, LOC104805593, LOC104803717, LOC104820766, LOC104808911, LOC104821314, LOC104808925, LOC104812168, LOC104820889, LOC104818702, LOC104801249,
LOC104820958, LOC104800761, LOC104816141, LOC104817481, LOC104808321, LOC104824245, LOC104807098, LOC104815917, LOC104822747, LOC104806332, LOC104803031, LOC104809416, LOC104826477, LOC104820521, LOC104803135, LOC104816070, LOC104810181, LOC104806002, LOC104800368, LOC104801129, LOC104819361, LOC104805008, LOC104809392, LOC104811797, LOC104820852,
LOC104801469, LOC104819422, LOC104815945, LOC104827045, LOC104801627, LOC104819092, LOC104815886, LOC104823677, LOC104822219, LOC104803896, LOC104826360, LOC104807106, LOC104810581, LOC104798526, LOC104815360, LOC104824184, LOC104800195, LOC104820096, LOC104807576, LOC104824526, LOC104819322, LOC104821261, LOC104819392, LOC104812528, LOC104803054,
LOC104810698, LOC104809476, LOC104809254, LOC104801462, LOC104821345, LOC104826209, LOC104802225, LOC104811569, LOC104824561, LOC104806089, LOC104808437, LOC104812364, LOC104807114, LOC104826175, LOC104811214, LOC104814951, LOC104825740, LOC104819248, LOC104800388, LOC104804504, LOC104822891, LOC104819973, LOC104801934, LOC104803337, LOC104804649,
LOC104807538, LOC104827157, LOC104806624, LOC104820012, LOC104799681, LOC104812728, LOC104799942, LOC104825032, LOC104798565, LOC104819713, LOC104812342, LOC104827559, LOC104807365, LOC104825785, LOC104802394, LOC104813778, LOC104810358, LOC104808471, LOC104819123, LOC104824931, LOC104798452, LOC104798992, LOC104819036, LOC104813041, LOC104812562,
LOC104812804, LOC104812649, LOC104798492, LOC104825430, LOC104809348, LOC104802476, LOC104821784, LOC104812206, LOC104798717, LOC104806765, LOC104809742, LOC104816069, LOC104806773, LOC104824314, LOC104825175, LOC104804216, LOC104823110, LOC104814694, LOC104825147, LOC104826717, LOC104814486, LOC104815938, LOC104816828, LOC104804859, LOC104802700,
LOC104799492, LOC104822787, LOC104814645, LOC104805452, LOC104810401, LOC104818190, LOC104818935, LOC104818502, LOC104809239, LOC104800907, LOC104801442, LOC104804453, LOC104818726, LOC104825007, LOC104803748, LOC104823209, LOC104799186, LOC104807328, LOC104810014, LOC104798516, LOC104805641, LOC104802174, LOC104802180, LOC104800705, LOC104814885,
LOC104799164, LOC104825194, LOC104805944, LOC104802099, LOC104809956, LOC104806666, LOC104816965, LOC104818572, LOC104815419, LOC104801105, LOC104803824, LOC104819331, LOC104820792, LOC104813319, LOC104827269, LOC104821798, LOC104824825, LOC104804180, LOC104814741, LOC104815293, LOC104810275, LOC104827234, LOC104820442, LOC104815111, LOC104809691,
LOC104814425, LOC104809176, LOC104817665, LOC104799460, LOC104818821, LOC104821388, LOC104820276, LOC104821198, LOC104798451, LOC104803501, LOC104808703, LOC104805126, LOC104805174, LOC104826560, LOC104802244, LOC104814729, LOC104798716, LOC104820325, LOC104810797, LOC104808727, LOC104801573, LOC104826542, LOC104807157, LOC104819988, LOC104816739,
LOC104826008, LOC104816972, LOC104815972, LOC104820013, LOC104800043, LOC104826718, LOC104807987, LOC104820620, LOC104820784, LOC104813960, LOC104812172, LOC104802276, LOC104798567, LOC104798582, LOC104807781, LOC104817482, LOC104809664, LOC104804639, LOC104802559, LOC104822930, LOC104827477, LOC104822130, LOC104809922, LOC104813097, LOC104819774,
LOC104806875, LOC104799548, LOC104814376, LOC104822538, LOC104812111, LOC104811004, LOC104805066, LOC104810974, LOC104823415, LOC104809208, LOC104826285, LOC104824127, LOC104817489, LOC104799049, LOC104803244, LOC104824191, LOC104824173, LOC104823649, LOC104808545, LOC104808673, LOC104827203, LOC104801250, LOC104820446, LOC104820980, LOC104816827,
LOC104809821, LOC104811134, LOC104799026, LOC104798886, LOC104806289, LOC104820080, LOC104814397, LOC104802867, LOC104802306, LOC104822770, LOC104823315, LOC104799576, LOC104817829, LOC104814892, LOC104819676, LOC104804052, LOC104825915, LOC104812128, LOC104802163, LOC104827745, LOC104821955, LOC104800415, LOC104811516, LOC104825236, LOC104806168,
LOC104822191, LOC104803418, LOC104813108, LOC104807248, LOC104804058, LOC104808466, LOC104827741, LOC104806055, LOC104825877, LOC104804553, LOC104811079, LOC104813017, LOC104814655, LOC104810439, LOC104806376, LOC104824410, LOC104812383, LOC104813433, LOC104820026, LOC104812400, LOC104826237, LOC104815902, LOC104816324, LOC104805267, LOC104811090,
LOC104826570, LOC104821041, LOC104800026, LOC104827599, LOC104819227, LOC104801517, LOC104813780, LOC104802292, LOC104812790, LOC104801332, LOC104825803, LOC104817540, LOC104800843, LOC104822805, LOC104808217, LOC104805455, LOC104810829, LOC104822419, LOC104814183, LOC104806128, LOC104826794, LOC104814249, LOC104799103, LOC104807245, LOC104812551,
LOC104801605, LOC104819325, LOC104810649, LOC104821875, LOC104808223, LOC104800058, LOC104799647, LOC104813923, LOC104806764, LOC104822607, LOC104814894, LOC104805322, LOC104813680, LOC104813028, LOC104803074, LOC104810828, LOC104818528, LOC104818547, LOC104816182, LOC104804357, LOC104813670, LOC104820024, LOC104812820, LOC104811045, LOC104811676,
LOC104800539, LOC104819473, LOC104803002, LOC104799781, LOC104816783, LOC104826495, LOC104823206, LOC104827384, LOC104817923, LOC104816536, LOC104814850, LOC104802664, LOC104820275, LOC104802558, LOC104816263, LOC104815799, LOC104799634, LOC104823118, LOC104817040, LOC104823162, LOC104806770, LOC104809493, LOC104810676, LOC104809498, LOC104802883,
LOC104816480, LOC104806119, LOC104821346, LOC104820052, LOC104809841, LOC104815664, LOC104806806, LOC104811326, LOC104798891, LOC104824456, LOC104812241, LOC104807464, LOC104807030, LOC104825567, LOC104800187, LOC104814395, LOC104820173, LOC104818724, LOC104803093, LOC104799951, LOC104820769, LOC104804853, LOC104807166, LOC104823828, LOC104815840,
LOC104804766, LOC104802829, LOC104798473, LOC104826779, LOC104802575, LOC104812205, LOC104826138, LOC104820195, LOC104816269, LOC104819731, LOC104802638, LOC104801576, LOC104804020, LOC104799862, LOC104813598, LOC104822418, LOC104805317, LOC104814172, LOC104808676, LOC104815549, LOC104822152, LOC104807520, LOC104824813, LOC104807147, LOC104820562,
LOC104823130, LOC104803013, LOC104816870, LOC104824882, TRNAV-CAC, LOC104822234, LOC104823245, LOC104822164, LOC104820789, LOC104825280, LOC104800192, LOC104826916, LOC104818129, LOC104820662, LOC104809760, LOC104812580, LOC104826378, LOC104803766, LOC104817240, LOC104807798, LOC104816823, LOC104826945, LOC104821332, LOC104811695, LOC104818525,
LOC104803974, LOC104811460, LOC104808675, LOC104810951, LOC104815686, LOC104814747, LOC104825200, LOC104816617, LOC104813336, LOC104811299, LOC104816377, LOC104804896, LOC104820313, LOC104802577, LOC104817780, LOC104807434, LOC104802452, LOC104810804, LOC104823088, LOC104805532, LOC104822676, LOC104822984, LOC104815204, LOC104825347, LOC104802630,
LOC104807479, LOC104812303, LOC104799070, LOC104807872, LOC104825913, LOC104825820, LOC104821795, LOC104826093, LOC104827407, LOC104814601, LOC104825745, LOC104819520, LOC104825367, LOC104808974, LOC104818809, LOC104818048, LOC104811968, LOC104806208, LOC104808029, LOC104811999, LOC104812385, LOC104820006, LOC104820735, LOC104803189, LOC104804044,
LOC104815213, LOC104821013, LOC104823845, LOC104805721, LOC104819748, LOC104808127, LOC104814350, LOC104820637, LOC104826621, LOC104820142, LOC104806233, LOC104814534, LOC104822804, LOC104807906, LOC104804221, LOC104800634, LOC104815824, TRNAP-CGG, LOC104817232, LOC104807002, LOC104809912, LOC104802973, LOC104813519, LOC104817950, LOC104800525,
LOC104804430, LOC104811915, LOC104798681, LOC104810405, LOC104811754, LOC104807246, LOC104823123, LOC104809343, TRNAL-AAG, LOC104818515, LOC104810923, LOC104799158, TRNAR-UCU, LOC104817517, LOC104810198, LOC104813583, LOC104820618, LOC104811734, LOC104809818, LOC104805592, LOC104823205, LOC104824788, LOC104819448, LOC104808049, LOC104805768,
LOC104819250, LOC104818222, LOC104806447, LOC104811801, LOC104801349, LOC104816146, LOC104823473, LOC104811089, LOC104817837, LOC104811689, LOC104816601, LOC104812519, LOC104799798, LOC104826795, LOC104813589, LOC104800024, LOC104814493, LOC104824160, LOC104804576, LOC104804598, LOC104808573, LOC104804935, LOC104820361, LOC104819031, LOC104809471,
LOC104807125, LOC104820169, LOC104825714, LOC104817098, LOC104822061, LOC104820087, LOC104822124, LOC104812517, LOC104799588, LOC104810609, LOC104818801, LOC104817556, LOC104820402, LOC104816975, LOC104819865, LOC104804215, LOC104825098, LOC104821691, LOC104824575, LOC104822614, LOC104800270, LOC104810812, LOC104811431, LOC104818325, LOC104826174,
LOC104811884, LOC104816314, LOC104798961, LOC104806497, LOC104800625, LOC104812409, LOC104815512, LOC104802132, LOC104813193, LOC104799610, LOC104818101, LOC104808074, LOC104813217, LOC104804727, LOC104813436, LOC104804835, LOC104818635, LOC104804659, LOC104817498, LOC104813864, LOC104803306, LOC104827144, LOC104814658, LOC104814286, LOC104811737,
LOC104798861, LOC104811628, LOC104803081, LOC104819323, LOC104803779, LOC104800957, LOC104804531, LOC104827015, LOC104799633, LOC104820629, LOC104814127, LOC104815042, LOC104822519, LOC104815005, LOC104804087, LOC104808439, LOC104814455, LOC104819795, LOC104808225, LOC104820341, LOC104826462, LOC104813290, LOC104802972, LOC104800129, LOC104799102,
LOC104821435, LOC104821578, LOC104812722, LOC104814481, LOC104816471, LOC104818285, LOC104802019, LOC104809850, LOC104801355, LOC104827041, LOC104826781, LOC104812410, LOC104801760, LOC104822034, LOC104813453, LOC104808309, LOC104802037, LOC104821913, LOC104803392, LOC104798939, LOC104823244, LOC104824163, LOC104822255, LOC104824423, LOC104812613,
LOC104803961, LOC104811885, LOC104811354, LOC104827106, LOC104811227, LOC104814932, LOC104798940, LOC104798643, LOC104798553, LOC104808899, LOC104808081, LOC104819377, LOC104809783, LOC104805600, LOC104810068, TRNAG-UCC, LOC104801180, LOC104811309, LOC104820029, LOC104813274, LOC104812471, LOC104804346, LOC104801408, LOC104820815, LOC104805865,
LOC104817486, LOC104798655, LOC104811912, LOC104799981, LOC104816950, LOC104807837, LOC104816011, LOC104823053, LOC104798752, LOC104811597, LOC104800108, LOC104812422, LOC104819362, LOC104817312, LOC104802045, LOC104807435, LOC104816068, LOC104804519, LOC104800132, LOC104824520, LOC104809761, LOC104807432

Product: ethylene-responsive transcription factor ERF086-like
